Organism: Deferribacter desulfuricans SSM1. Proteins placed by automatic annotation (unreviewed entries).

Sub-pathway: alpha-ribazole from 5,6-dimethylbenzimidazole
Step 1 of 2: nicotinate-nucleotide--dimethylbenzimidazole phosphoribosyltransferase (EC 2.4.2.21). Genes: cobT (DEFDS_2050, D3P9V9)
  5,6-dimethylbenzimidazole + nicotinate beta-D-ribonucleotide = alpha-ribazole 5'-phosphate + nicotinate + H(+) [RHEA:11196]

Pathway: alpha-ribazole biosynthesis (nucleoside biosynthesis) in Deferribacter desulfuricans SSM1.
